Regulon: Sevir.2G075700 targets
Species: Setaria viridis
Database: PlantRegMap
Method: promoter motif matches that lie in conserved elements or pass the FunTFBS conservation filter

Targets with a functional binding site (FunTFBS) (140):
Sevir.1G009700, Sevir.1G011000, Sevir.1G011100, Sevir.1G016000, Sevir.1G035400, Sevir.1G080400, Sevir.1G111200, Sevir.1G133300, Sevir.1G180600, Sevir.1G211400, Sevir.1G211500, Sevir.1G241500, Sevir.1G252000, Sevir.1G259500, Sevir.1G269500, Sevir.1G273900, Sevir.1G311100, Sevir.1G311200, Sevir.1G338900, Sevir.1G353900, Sevir.1G362400, Sevir.1G376400, Sevir.1G376500, Sevir.1G383500, Sevir.1G384000,
Sevir.1G384100, Sevir.2G020900, Sevir.2G023100, Sevir.2G037600, Sevir.2G058800, Sevir.2G064200, Sevir.2G082200, Sevir.2G090100, Sevir.2G171100, Sevir.2G192200, Sevir.2G209600, Sevir.2G260300, Sevir.2G260400, Sevir.2G263900, Sevir.2G267600, Sevir.2G274800, Sevir.2G288700, Sevir.2G293900, Sevir.2G301400, Sevir.2G330100, Sevir.2G349100, Sevir.2G349200, Sevir.2G357700, Sevir.2G389500, Sevir.2G426200,
Sevir.2G449700, Sevir.3G036800, Sevir.3G043600, Sevir.3G110600, Sevir.3G176200, Sevir.3G176700, Sevir.3G201700, Sevir.3G201800, Sevir.3G319300, Sevir.3G323200, Sevir.3G361400, Sevir.3G373600, Sevir.3G374200, Sevir.3G398100, Sevir.3G400100, Sevir.3G400200, Sevir.3G415600, Sevir.3G418800, Sevir.4G012300, Sevir.4G012400, Sevir.4G017700, Sevir.4G018900, Sevir.4G026600, Sevir.4G215800, Sevir.4G269700,
Sevir.4G304200, Sevir.5G035400, Sevir.5G064100, Sevir.5G299100, Sevir.5G313000, Sevir.5G319500, Sevir.5G319600, Sevir.5G361300, Sevir.5G427200, Sevir.5G428900, Sevir.5G466100, Sevir.6G047600, Sevir.6G113300, Sevir.6G113900, Sevir.6G191000, Sevir.6G206100, Sevir.6G220300, Sevir.6G229300, Sevir.6G234600, Sevir.6G258100, Sevir.7G038100, Sevir.7G085800, Sevir.7G112200, Sevir.7G126000, Sevir.7G157000,
Sevir.7G165500, Sevir.7G244400, Sevir.7G260700, Sevir.7G261700, Sevir.7G266700, Sevir.7G293700, Sevir.7G301900, Sevir.7G320900, Sevir.8G034000, Sevir.8G050600, Sevir.8G087500, Sevir.8G188100, Sevir.8G194200, Sevir.8G249000, Sevir.9G070600, Sevir.9G089500, Sevir.9G089700, Sevir.9G089800, Sevir.9G108600, Sevir.9G129000, Sevir.9G140600, Sevir.9G142200, Sevir.9G143600, Sevir.9G176900, Sevir.9G196100,
Sevir.9G198400, Sevir.9G209500, Sevir.9G226200, Sevir.9G238200, Sevir.9G256600, Sevir.9G287300, Sevir.9G290200, Sevir.9G304200, Sevir.9G356400, Sevir.9G378400, Sevir.9G392300, Sevir.9G410800, Sevir.9G410900, Sevir.9G451300, Sevir.9G460400

Targets with a motif in a conserved element (1342):
Sevir.1G000300, Sevir.1G002100, Sevir.1G009100, Sevir.1G009500, Sevir.1G013300, Sevir.1G015600, Sevir.1G015700, Sevir.1G028100, Sevir.1G029200, Sevir.1G030900, Sevir.1G032100, Sevir.1G035500, Sevir.1G036900, Sevir.1G038800, Sevir.1G043500, Sevir.1G043600, Sevir.1G046900, Sevir.1G049200, Sevir.1G051100, Sevir.1G051800, Sevir.1G054400, Sevir.1G056900, Sevir.1G058000, Sevir.1G060300, Sevir.1G064400,
Sevir.1G068600, Sevir.1G069300, Sevir.1G074100, Sevir.1G078600, Sevir.1G079300, Sevir.1G079800, Sevir.1G084100, Sevir.1G086100, Sevir.1G086200, Sevir.1G086500, Sevir.1G088300, Sevir.1G088400, Sevir.1G090500, Sevir.1G093300, Sevir.1G093500, Sevir.1G094200, Sevir.1G097000, Sevir.1G098600, Sevir.1G099100, Sevir.1G100000, Sevir.1G100700, Sevir.1G101500, Sevir.1G103500, Sevir.1G104100, Sevir.1G105000,
Sevir.1G107600, Sevir.1G115800, Sevir.1G115900, Sevir.1G117200, Sevir.1G119800, Sevir.1G125000, Sevir.1G137000, Sevir.1G139100, Sevir.1G140500, Sevir.1G140600, Sevir.1G156200, Sevir.1G156300, Sevir.1G169900, Sevir.1G172300, Sevir.1G172400, Sevir.1G175900, Sevir.1G184700, Sevir.1G188400, Sevir.1G192900, Sevir.1G195300, Sevir.1G195700, Sevir.1G197300, Sevir.1G197700, Sevir.1G199600, Sevir.1G200400,
Sevir.1G200800, Sevir.1G201900, Sevir.1G203000, Sevir.1G203400, Sevir.1G204000, Sevir.1G204100, Sevir.1G206100, Sevir.1G206500, Sevir.1G213100, Sevir.1G214400, Sevir.1G215000, Sevir.1G217700, Sevir.1G217800, Sevir.1G218100, Sevir.1G218600, Sevir.1G219400, Sevir.1G220200, Sevir.1G228000, Sevir.1G228800, Sevir.1G232800, Sevir.1G239900, Sevir.1G241000, Sevir.1G242300, Sevir.1G243900, Sevir.1G244500,
Sevir.1G244700, Sevir.1G249700, Sevir.1G252700, Sevir.1G260200, Sevir.1G261500, Sevir.1G261700, Sevir.1G261800, Sevir.1G262000, Sevir.1G263900, Sevir.1G264500, Sevir.1G268200, Sevir.1G271000, Sevir.1G272200, Sevir.1G275700, Sevir.1G275900, Sevir.1G276700, Sevir.1G278400, Sevir.1G283200, Sevir.1G286500, Sevir.1G290500, Sevir.1G293400, Sevir.1G298900, Sevir.1G299500, Sevir.1G300000, Sevir.1G301200,
Sevir.1G302100, Sevir.1G302700, Sevir.1G302800, Sevir.1G302900, Sevir.1G308100, Sevir.1G309600, Sevir.1G310000, Sevir.1G313900, Sevir.1G316800, Sevir.1G317300, Sevir.1G320100, Sevir.1G320600, Sevir.1G320700, Sevir.1G322500, Sevir.1G322600, Sevir.1G323700, Sevir.1G333600, Sevir.1G334900, Sevir.1G335600, Sevir.1G336300, Sevir.1G337300, Sevir.1G338500, Sevir.1G338600, Sevir.1G342300, Sevir.1G349800,
Sevir.1G350300, Sevir.1G350600, Sevir.1G351200, Sevir.1G355200, Sevir.1G355300, Sevir.1G356800, Sevir.1G357600, Sevir.1G357700, Sevir.1G358700, Sevir.1G359200, Sevir.1G360300, Sevir.1G361700, Sevir.1G362700, Sevir.1G362800, Sevir.1G363500, Sevir.1G364000, Sevir.1G364400, Sevir.1G364900, Sevir.1G366200, Sevir.1G367400, Sevir.1G369500, Sevir.1G369600, Sevir.1G370700, Sevir.1G370800, Sevir.1G370900,
Sevir.1G371900, Sevir.1G372000, Sevir.1G374000, Sevir.1G374100, Sevir.1G376800, Sevir.1G377400, Sevir.1G377500, Sevir.1G379200, Sevir.1G379300, Sevir.1G379500, Sevir.1G380000, Sevir.1G380600, Sevir.1G380700, Sevir.1G381200, Sevir.1G382100, Sevir.1G382300, Sevir.1G384200, Sevir.1G385500, Sevir.1G385600, Sevir.2G008000, Sevir.2G011000, Sevir.2G011800, Sevir.2G015200, Sevir.2G015300, Sevir.2G016900,
Sevir.2G017900, Sevir.2G018300, Sevir.2G018400, Sevir.2G019200, Sevir.2G023700, Sevir.2G024200, Sevir.2G028800, Sevir.2G029100, Sevir.2G032100, Sevir.2G032200, Sevir.2G045100, Sevir.2G047000, Sevir.2G047100, Sevir.2G047500, Sevir.2G047600, Sevir.2G059700, Sevir.2G061100, Sevir.2G062300, Sevir.2G063300, Sevir.2G069300, Sevir.2G073700, Sevir.2G074900, Sevir.2G075000, Sevir.2G075900, Sevir.2G079000,
Sevir.2G091100, Sevir.2G093100, Sevir.2G094700, Sevir.2G097500, Sevir.2G100000, Sevir.2G107000, Sevir.2G115700, Sevir.2G117300, Sevir.2G129200, Sevir.2G132700, Sevir.2G134400, Sevir.2G135300, Sevir.2G136900, Sevir.2G139600, Sevir.2G140200, Sevir.2G143100, Sevir.2G144600, Sevir.2G144700, Sevir.2G147200, Sevir.2G151500, Sevir.2G170500, Sevir.2G172300, Sevir.2G172900, Sevir.2G187000, Sevir.2G189800,
Sevir.2G192800, Sevir.2G193000, Sevir.2G194600, Sevir.2G195100, Sevir.2G197100, Sevir.2G204000, Sevir.2G211800, Sevir.2G212300, Sevir.2G212800, Sevir.2G223200, Sevir.2G236500, Sevir.2G236600, Sevir.2G236700, Sevir.2G237100, Sevir.2G238000, Sevir.2G239000, Sevir.2G243100, Sevir.2G243200, Sevir.2G247100, Sevir.2G247700, Sevir.2G251200, Sevir.2G251300, Sevir.2G253100, Sevir.2G258000, Sevir.2G260700,
Sevir.2G264000, Sevir.2G264100, Sevir.2G265400, Sevir.2G274600, Sevir.2G281100, Sevir.2G282200, Sevir.2G283400, Sevir.2G288000, Sevir.2G288100, Sevir.2G288800, Sevir.2G292100, Sevir.2G294600, Sevir.2G295100, Sevir.2G296300, Sevir.2G296700, Sevir.2G298900, Sevir.2G302100, Sevir.2G302200, Sevir.2G305200, Sevir.2G305800, Sevir.2G314400, Sevir.2G314500, Sevir.2G318600, Sevir.2G318700, Sevir.2G325700,
Sevir.2G327200, Sevir.2G327300, Sevir.2G328500, Sevir.2G329900, Sevir.2G331100, Sevir.2G332300, Sevir.2G333200, Sevir.2G343000, Sevir.2G343500, Sevir.2G344600, Sevir.2G347100, Sevir.2G351900, Sevir.2G353300, Sevir.2G357600, Sevir.2G358400, Sevir.2G361700, Sevir.2G363600, Sevir.2G366900, Sevir.2G372100, Sevir.2G372400, Sevir.2G372500, Sevir.2G374700, Sevir.2G377300, Sevir.2G380900, Sevir.2G382800,
Sevir.2G384100, Sevir.2G384400, Sevir.2G386900, Sevir.2G387900, Sevir.2G389400, Sevir.2G390700, Sevir.2G392500, Sevir.2G393000, Sevir.2G394800, Sevir.2G395500, Sevir.2G395600, Sevir.2G396200, Sevir.2G398000, Sevir.2G400000, Sevir.2G401300, Sevir.2G404100, Sevir.2G405000, Sevir.2G406000, Sevir.2G413900, Sevir.2G415400, Sevir.2G417900, Sevir.2G418000, Sevir.2G418100, Sevir.2G420900, Sevir.2G421500,
Sevir.2G422200, Sevir.2G425200, Sevir.2G425400, Sevir.2G425800, Sevir.2G425900, Sevir.2G428400, Sevir.2G429700, Sevir.2G430000, Sevir.2G430600, Sevir.2G433600, Sevir.2G433700, Sevir.2G437600, Sevir.2G441900, Sevir.2G442100, Sevir.2G443200, Sevir.2G446100, Sevir.2G447400, Sevir.3G000700, Sevir.3G001800, Sevir.3G004700, Sevir.3G005300, Sevir.3G006800, Sevir.3G015900, Sevir.3G017700, Sevir.3G018000,
Sevir.3G019900, Sevir.3G021500, Sevir.3G028300, Sevir.3G031900, Sevir.3G035500, Sevir.3G040400, Sevir.3G040500, Sevir.3G047200, Sevir.3G049900, Sevir.3G056900, Sevir.3G063000, Sevir.3G063200, Sevir.3G063300, Sevir.3G065200, Sevir.3G067400, Sevir.3G071900, Sevir.3G075600, Sevir.3G075700, Sevir.3G080200, Sevir.3G081500, Sevir.3G088600, Sevir.3G088800, Sevir.3G091800, Sevir.3G092100, Sevir.3G093900,
Sevir.3G094000, Sevir.3G095400, Sevir.3G101200, Sevir.3G104500, Sevir.3G105200, Sevir.3G105400, Sevir.3G105500, Sevir.3G108900, Sevir.3G113900, Sevir.3G121600, Sevir.3G124500, Sevir.3G124800, Sevir.3G127200, Sevir.3G136900, Sevir.3G139200, Sevir.3G147700, Sevir.3G148500, Sevir.3G152700, Sevir.3G152800, Sevir.3G156600, Sevir.3G157100, Sevir.3G157200, Sevir.3G163700, Sevir.3G163900, Sevir.3G164000,
Sevir.3G166900, Sevir.3G167400, Sevir.3G167500, Sevir.3G167900, Sevir.3G168000, Sevir.3G170200, Sevir.3G171000, Sevir.3G171900, Sevir.3G172600, Sevir.3G177700, Sevir.3G188300, Sevir.3G189700, Sevir.3G192400, Sevir.3G199700, Sevir.3G209400, Sevir.3G209800, Sevir.3G211500, Sevir.3G211800, Sevir.3G214700, Sevir.3G215400, Sevir.3G215800, Sevir.3G224000, Sevir.3G224900, Sevir.3G226000, Sevir.3G230800,
Sevir.3G231900, Sevir.3G240700, Sevir.3G241100, Sevir.3G242900, Sevir.3G243900, Sevir.3G244500, Sevir.3G248800, Sevir.3G254800, Sevir.3G256700, Sevir.3G261300, Sevir.3G263600, Sevir.3G264200, Sevir.3G265500, Sevir.3G269600, Sevir.3G276500, Sevir.3G283900, Sevir.3G284100, Sevir.3G286800, Sevir.3G287300, Sevir.3G289900, Sevir.3G291200, Sevir.3G297400, Sevir.3G299700, Sevir.3G306000, Sevir.3G306900,
Sevir.3G310400, Sevir.3G316300, Sevir.3G316400, Sevir.3G322300, Sevir.3G327100, Sevir.3G327800, Sevir.3G333500, Sevir.3G336000, Sevir.3G339800, Sevir.3G341100, Sevir.3G342100, Sevir.3G343900, Sevir.3G344000, Sevir.3G344100, Sevir.3G347000, Sevir.3G348900, Sevir.3G349000, Sevir.3G351200, Sevir.3G358800, Sevir.3G358900, Sevir.3G361300, Sevir.3G363200, Sevir.3G365600, Sevir.3G366500, Sevir.3G368300,
Sevir.3G370800, Sevir.3G370900, Sevir.3G371100, Sevir.3G373700, Sevir.3G374100, Sevir.3G376500, Sevir.3G378700, Sevir.3G387800, Sevir.3G388200, Sevir.3G390200, Sevir.3G391600, Sevir.3G392100, Sevir.3G392300, Sevir.3G402500, Sevir.3G402600, Sevir.3G409300, Sevir.3G415100, Sevir.3G419300, Sevir.4G001100, Sevir.4G002500, Sevir.4G007000, Sevir.4G013700, Sevir.4G018000, Sevir.4G018200, Sevir.4G018600,
Sevir.4G018700, Sevir.4G019000, Sevir.4G019100, Sevir.4G020100, Sevir.4G022800, Sevir.4G037100, Sevir.4G037200, Sevir.4G039800, Sevir.4G040400, Sevir.4G040600, Sevir.4G040700, Sevir.4G048600, Sevir.4G050800, Sevir.4G052500, Sevir.4G055400, Sevir.4G055800, Sevir.4G056000, Sevir.4G056100, Sevir.4G057200, Sevir.4G064500, Sevir.4G072700, Sevir.4G081600, Sevir.4G083000, Sevir.4G091700, Sevir.4G091800,
Sevir.4G094100, Sevir.4G096400, Sevir.4G105600, Sevir.4G106400, Sevir.4G108700, Sevir.4G130000, Sevir.4G136200, Sevir.4G136300, Sevir.4G150200, Sevir.4G154400, Sevir.4G155300, Sevir.4G155700, Sevir.4G156600, Sevir.4G156700, Sevir.4G162700, Sevir.4G200700, Sevir.4G201500, Sevir.4G207100, Sevir.4G210700, Sevir.4G213400, Sevir.4G216300, Sevir.4G219800, Sevir.4G226400, Sevir.4G226500, Sevir.4G229000,
Sevir.4G232700, Sevir.4G233500, Sevir.4G234700, Sevir.4G235800, Sevir.4G236800, Sevir.4G237100, Sevir.4G237600, Sevir.4G237800, Sevir.4G246000, Sevir.4G250100, Sevir.4G251500, Sevir.4G254500, Sevir.4G254900, Sevir.4G261400, Sevir.4G265000, Sevir.4G267900, Sevir.4G269200, Sevir.4G270500, Sevir.4G273100, Sevir.4G273200, Sevir.4G283200, Sevir.4G286500, Sevir.4G290600, Sevir.4G290900, Sevir.4G293400,
Sevir.4G294200, Sevir.5G003300, Sevir.5G003400, Sevir.5G011900, Sevir.5G019000, Sevir.5G024400, Sevir.5G025000, Sevir.5G026400, Sevir.5G035000, Sevir.5G040500, Sevir.5G040600, Sevir.5G041800, Sevir.5G043300, Sevir.5G044300, Sevir.5G044700, Sevir.5G045400, Sevir.5G045700, Sevir.5G052100, Sevir.5G056500, Sevir.5G057300, Sevir.5G058300, Sevir.5G058500, Sevir.5G061300, Sevir.5G062200, Sevir.5G063100,
Sevir.5G064000, Sevir.5G064600, Sevir.5G064700, Sevir.5G066800, Sevir.5G068700, Sevir.5G070100, Sevir.5G072200, Sevir.5G074700, Sevir.5G084300, Sevir.5G085700, Sevir.5G088500, Sevir.5G088800, Sevir.5G091500, Sevir.5G091600, Sevir.5G092200, Sevir.5G094800, Sevir.5G095200, Sevir.5G095300, Sevir.5G098100, Sevir.5G102400, Sevir.5G102600, Sevir.5G103000, Sevir.5G104100, Sevir.5G107800, Sevir.5G108400,
Sevir.5G109300, Sevir.5G111000, Sevir.5G113000, Sevir.5G114300, Sevir.5G116800, Sevir.5G118000, Sevir.5G119200, Sevir.5G120100, Sevir.5G121400, Sevir.5G121500, Sevir.5G122800, Sevir.5G126400, Sevir.5G126500, Sevir.5G126800, Sevir.5G127800, Sevir.5G130000, Sevir.5G130400, Sevir.5G130600, Sevir.5G133700, Sevir.5G133800, Sevir.5G134300, Sevir.5G135000, Sevir.5G137000, Sevir.5G137400, Sevir.5G139700,
Sevir.5G139800, Sevir.5G139900, Sevir.5G142400, Sevir.5G143000, Sevir.5G144300, Sevir.5G151000, Sevir.5G151100, Sevir.5G153300, Sevir.5G155200, Sevir.5G155300, Sevir.5G163800, Sevir.5G164800, Sevir.5G165500, Sevir.5G176900, Sevir.5G184000, Sevir.5G185800, Sevir.5G186300, Sevir.5G187500, Sevir.5G191100, Sevir.5G194300, Sevir.5G195500, Sevir.5G197600, Sevir.5G202400, Sevir.5G211200, Sevir.5G213400,
Sevir.5G214800, Sevir.5G215700, Sevir.5G215800, Sevir.5G216100, Sevir.5G216500, Sevir.5G219400, Sevir.5G221100, Sevir.5G222600, Sevir.5G228400, Sevir.5G229900, Sevir.5G236100, Sevir.5G236600, Sevir.5G240100, Sevir.5G255300, Sevir.5G256700, Sevir.5G262500, Sevir.5G264200, Sevir.5G266900, Sevir.5G270900, Sevir.5G271400, Sevir.5G272400, Sevir.5G276300, Sevir.5G278100, Sevir.5G279400, Sevir.5G279800,
Sevir.5G282700, Sevir.5G283600, Sevir.5G285500, Sevir.5G286600, Sevir.5G287600, Sevir.5G297100, Sevir.5G298900, Sevir.5G302200, Sevir.5G303500, Sevir.5G303800, Sevir.5G304800, Sevir.5G305600, Sevir.5G309000, Sevir.5G316500, Sevir.5G317300, Sevir.5G317700, Sevir.5G323500, Sevir.5G323900, Sevir.5G324000, Sevir.5G324400, Sevir.5G326600, Sevir.5G331500, Sevir.5G332400, Sevir.5G332500, Sevir.5G333000,
Sevir.5G334800, Sevir.5G334900, Sevir.5G340300, Sevir.5G341300, Sevir.5G341400, Sevir.5G342800, Sevir.5G343500, Sevir.5G343900, Sevir.5G344000, Sevir.5G345900, Sevir.5G346300, Sevir.5G350500, Sevir.5G352900, Sevir.5G353200, Sevir.5G353900, Sevir.5G354100, Sevir.5G354500, Sevir.5G355500, Sevir.5G356100, Sevir.5G356800, Sevir.5G358000, Sevir.5G359800, Sevir.5G360800, Sevir.5G362900, Sevir.5G363800,
Sevir.5G368100, Sevir.5G369600, Sevir.5G372900, Sevir.5G373200, Sevir.5G373300, Sevir.5G374500, Sevir.5G376700, Sevir.5G377500, Sevir.5G378400, Sevir.5G378500, Sevir.5G380500, Sevir.5G380700, Sevir.5G386400, Sevir.5G386900, Sevir.5G394000, Sevir.5G399300, Sevir.5G400600, Sevir.5G401000, Sevir.5G407100, Sevir.5G408500, Sevir.5G418500, Sevir.5G419700, Sevir.5G422400, Sevir.5G427900, Sevir.5G429200,
Sevir.5G429800, Sevir.5G430800, Sevir.5G431200, Sevir.5G433000, Sevir.5G435000, Sevir.5G446800, Sevir.5G450300, Sevir.5G454200, Sevir.5G455400, Sevir.5G460300, Sevir.5G461400, Sevir.5G462000, Sevir.5G463700, Sevir.5G465700, Sevir.5G471400, Sevir.5G472800, Sevir.5G473500, Sevir.5G475900, Sevir.6G002000, Sevir.6G002200, Sevir.6G002300, Sevir.6G002400, Sevir.6G005600, Sevir.6G010500, Sevir.6G010600,
Sevir.6G011700, Sevir.6G023400, Sevir.6G024300, Sevir.6G024700, Sevir.6G025800, Sevir.6G026100, Sevir.6G026300, Sevir.6G033400, Sevir.6G035200, Sevir.6G039300, Sevir.6G044800, Sevir.6G049300, Sevir.6G056000, Sevir.6G057400, Sevir.6G057500, Sevir.6G060400, Sevir.6G060500, Sevir.6G060600, Sevir.6G060700, Sevir.6G068300, Sevir.6G074000, Sevir.6G074800, Sevir.6G081100, Sevir.6G081400, Sevir.6G083400,
Sevir.6G084100, Sevir.6G102900, Sevir.6G103300, Sevir.6G103400, Sevir.6G107500, Sevir.6G108500, Sevir.6G110200, Sevir.6G112000, Sevir.6G115100, Sevir.6G117000, Sevir.6G117100, Sevir.6G139000, Sevir.6G139100, Sevir.6G143400, Sevir.6G145500, Sevir.6G146200, Sevir.6G151000, Sevir.6G152700, Sevir.6G162700, Sevir.6G162800, Sevir.6G166100, Sevir.6G166400, Sevir.6G166800, Sevir.6G171000, Sevir.6G177100,
Sevir.6G182500, Sevir.6G185300, Sevir.6G191200, Sevir.6G194000, Sevir.6G219800, Sevir.6G220000, Sevir.6G222500, Sevir.6G230200, Sevir.6G231100, Sevir.6G231300, Sevir.6G232100, Sevir.6G247200, Sevir.6G249100, Sevir.6G254600, Sevir.6G255100, Sevir.6G260100, Sevir.7G016400, Sevir.7G024500, Sevir.7G033500, Sevir.7G038000, Sevir.7G041400, Sevir.7G045000, Sevir.7G057900, Sevir.7G070500, Sevir.7G073400,
Sevir.7G075500, Sevir.7G076500, Sevir.7G077000, Sevir.7G081600, Sevir.7G085500, Sevir.7G093700, Sevir.7G094600, Sevir.7G102000, Sevir.7G106900, Sevir.7G107700, Sevir.7G107800, Sevir.7G109000, Sevir.7G109100, Sevir.7G109800, Sevir.7G112100, Sevir.7G112700, Sevir.7G113900, Sevir.7G115800, Sevir.7G119800, Sevir.7G124200, Sevir.7G125500, Sevir.7G129500, Sevir.7G140500, Sevir.7G140600, Sevir.7G142900,
Sevir.7G144100, Sevir.7G144700, Sevir.7G151900, Sevir.7G152000, Sevir.7G155800, Sevir.7G158200, Sevir.7G159300, Sevir.7G160100, Sevir.7G169600, Sevir.7G182200, Sevir.7G198400, Sevir.7G198500, Sevir.7G200600, Sevir.7G202400, Sevir.7G215600, Sevir.7G218100, Sevir.7G225100, Sevir.7G225200, Sevir.7G226700, Sevir.7G227300, Sevir.7G231800, Sevir.7G232900, Sevir.7G233000, Sevir.7G233900, Sevir.7G235100,
Sevir.7G236000, Sevir.7G236700, Sevir.7G236900, Sevir.7G237500, Sevir.7G238100, Sevir.7G241000, Sevir.7G242500, Sevir.7G244100, Sevir.7G245600, Sevir.7G245800, Sevir.7G246100, Sevir.7G250200, Sevir.7G255400, Sevir.7G256400, Sevir.7G260000, Sevir.7G265000, Sevir.7G265500, Sevir.7G265600, Sevir.7G266500, Sevir.7G273600, Sevir.7G273800, Sevir.7G275900, Sevir.7G278500, Sevir.7G283800, Sevir.7G283900,
Sevir.7G286000, Sevir.7G293800, Sevir.7G294100, Sevir.7G304800, Sevir.7G309200, Sevir.7G309300, Sevir.7G312600, Sevir.7G316400, Sevir.7G316800, Sevir.7G317700, Sevir.7G318700, Sevir.7G320600, Sevir.7G323200, Sevir.7G323300, Sevir.7G323500, Sevir.7G330000, Sevir.7G331200, Sevir.7G332700, Sevir.7G333000, Sevir.7G336300, Sevir.7G338300, Sevir.8G000800, Sevir.8G004200, Sevir.8G005400, Sevir.8G005800,
Sevir.8G007100, Sevir.8G007800, Sevir.8G009200, Sevir.8G011000, Sevir.8G015800, Sevir.8G019000, Sevir.8G020700, Sevir.8G024200, Sevir.8G025700, Sevir.8G029100, Sevir.8G030400, Sevir.8G032000, Sevir.8G033900, Sevir.8G035800, Sevir.8G038700, Sevir.8G045300, Sevir.8G051300, Sevir.8G054600, Sevir.8G055100, Sevir.8G055200, Sevir.8G062400, Sevir.8G067100, Sevir.8G068100, Sevir.8G082000, Sevir.8G083100,
Sevir.8G083200, Sevir.8G083600, Sevir.8G094700, Sevir.8G097600, Sevir.8G107200, Sevir.8G107800, Sevir.8G119600, Sevir.8G127400, Sevir.8G131400, Sevir.8G132700, Sevir.8G139100, Sevir.8G142000, Sevir.8G150000, Sevir.8G151700, Sevir.8G154300, Sevir.8G154700, Sevir.8G156500, Sevir.8G156900, Sevir.8G169100, Sevir.8G173600, Sevir.8G178000, Sevir.8G178200, Sevir.8G180200, Sevir.8G198000, Sevir.8G207800,
Sevir.8G227200, Sevir.8G230900, Sevir.8G234100, Sevir.8G241300, Sevir.8G242900, Sevir.8G248000, Sevir.8G260700, Sevir.8G263000, Sevir.9G000300, Sevir.9G005700, Sevir.9G006300, Sevir.9G006400, Sevir.9G006800, Sevir.9G006900, Sevir.9G007500, Sevir.9G007600, Sevir.9G008800, Sevir.9G009200, Sevir.9G009300, Sevir.9G012300, Sevir.9G012700, Sevir.9G014400, Sevir.9G015300, Sevir.9G018700, Sevir.9G019000,
Sevir.9G019100, Sevir.9G027500, Sevir.9G028300, Sevir.9G035400, Sevir.9G035500, Sevir.9G035700, Sevir.9G036600, Sevir.9G038300, Sevir.9G038900, Sevir.9G040100, Sevir.9G040200, Sevir.9G044200, Sevir.9G044700, Sevir.9G045500, Sevir.9G045900, Sevir.9G047900, Sevir.9G049200, Sevir.9G049900, Sevir.9G050200, Sevir.9G051200, Sevir.9G055500, Sevir.9G057200, Sevir.9G057500, Sevir.9G058600, Sevir.9G059000,
Sevir.9G061700, Sevir.9G062400, Sevir.9G064100, Sevir.9G064200, Sevir.9G067800, Sevir.9G071000, Sevir.9G071400, Sevir.9G071500, Sevir.9G073100, Sevir.9G074900, Sevir.9G076800, Sevir.9G080500, Sevir.9G086100, Sevir.9G088600, Sevir.9G089300, Sevir.9G090300, Sevir.9G090500, Sevir.9G091800, Sevir.9G092100, Sevir.9G096000, Sevir.9G097800, Sevir.9G098400, Sevir.9G098500, Sevir.9G098700, Sevir.9G099200,
Sevir.9G099700, Sevir.9G100500, Sevir.9G101000, Sevir.9G103200, Sevir.9G108700, Sevir.9G109100, Sevir.9G110600, Sevir.9G117900, Sevir.9G120300, Sevir.9G123000, Sevir.9G123900, Sevir.9G125200, Sevir.9G127100, Sevir.9G127200, Sevir.9G129700, Sevir.9G133000, Sevir.9G137500, Sevir.9G138400, Sevir.9G139500, Sevir.9G143500, Sevir.9G145900, Sevir.9G147900, Sevir.9G151600, Sevir.9G151800, Sevir.9G152000,
Sevir.9G152400, Sevir.9G154200, Sevir.9G160600, Sevir.9G166800, Sevir.9G171200, Sevir.9G176800, Sevir.9G179700, Sevir.9G179800, Sevir.9G182500, Sevir.9G188100, Sevir.9G189300, Sevir.9G189600, Sevir.9G191800, Sevir.9G192100, Sevir.9G193700, Sevir.9G194700, Sevir.9G195400, Sevir.9G196500, Sevir.9G198300, Sevir.9G199300, Sevir.9G201600, Sevir.9G201700, Sevir.9G202300, Sevir.9G202400, Sevir.9G203700,
Sevir.9G205300, Sevir.9G205900, Sevir.9G206600, Sevir.9G212500, Sevir.9G212700, Sevir.9G213900, Sevir.9G214000, Sevir.9G214200, Sevir.9G214800, Sevir.9G215900, Sevir.9G222400, Sevir.9G225300, Sevir.9G226900, Sevir.9G228400, Sevir.9G229100, Sevir.9G229200, Sevir.9G233300, Sevir.9G239500, Sevir.9G239800, Sevir.9G240500, Sevir.9G245100, Sevir.9G246300, Sevir.9G254500, Sevir.9G256400, Sevir.9G257100,
Sevir.9G259500, Sevir.9G262000, Sevir.9G263400, Sevir.9G268100, Sevir.9G285700, Sevir.9G289600, Sevir.9G295300, Sevir.9G308000, Sevir.9G309400, Sevir.9G310700, Sevir.9G311800, Sevir.9G314700, Sevir.9G317600, Sevir.9G317900, Sevir.9G320200, Sevir.9G321100, Sevir.9G324100, Sevir.9G334900, Sevir.9G335000, Sevir.9G335100, Sevir.9G339700, Sevir.9G341200, Sevir.9G341300, Sevir.9G347500, Sevir.9G349700,
Sevir.9G355100, Sevir.9G361800, Sevir.9G367300, Sevir.9G380700, Sevir.9G387100, Sevir.9G387200, Sevir.9G388600, Sevir.9G388700, Sevir.9G389500, Sevir.9G394300, Sevir.9G394400, Sevir.9G396000, Sevir.9G396200, Sevir.9G398000, Sevir.9G399400, Sevir.9G399500, Sevir.9G400400, Sevir.9G400700, Sevir.9G402800, Sevir.9G406500, Sevir.9G406800, Sevir.9G407000, Sevir.9G407800, Sevir.9G409800, Sevir.9G415400,
Sevir.9G415500, Sevir.9G418500, Sevir.9G418600, Sevir.9G418700, Sevir.9G418800, Sevir.9G419000, Sevir.9G423900, Sevir.9G426700, Sevir.9G428100, Sevir.9G429700, Sevir.9G432600, Sevir.9G435700, Sevir.9G436400, Sevir.9G437500, Sevir.9G438400, Sevir.9G439100, Sevir.9G439200, Sevir.9G441000, Sevir.9G442100, Sevir.9G442200, Sevir.9G444500, Sevir.9G449100, Sevir.9G454500, Sevir.9G454800, Sevir.9G455400,
Sevir.9G458200, Sevir.9G460300, Sevir.9G463800, Sevir.9G467200, Sevir.9G467600, Sevir.9G467700, Sevir.9G470500, Sevir.9G470600, Sevir.9G471400, Sevir.9G472400, Sevir.9G477600, Sevir.9G478300, Sevir.9G485100, Sevir.9G489100, Sevir.9G493600, Sevir.9G494000, Sevir.9G494200, Sevir.9G497100, Sevir.9G500200, Sevir.9G505700, Sevir.9G505900, Sevir.9G506100, Sevir.9G506200, Sevir.9G506800, Sevir.9G507400,
Sevir.9G511100, Sevir.9G517400, Sevir.9G518000, Sevir.9G518100, Sevir.9G519900, Sevir.9G524100, Sevir.9G526100, Sevir.9G531000, Sevir.9G532100, Sevir.9G532500, Sevir.9G534200, Sevir.9G534400, Sevir.9G534500, Sevir.9G543000, Sevir.9G544100, Sevir.9G544700, Sevir.9G546100, Sevir.9G547300, Sevir.9G547600, Sevir.9G548100, Sevir.9G548300, Sevir.9G549000, Sevir.9G550900, Sevir.9G554200, Sevir.9G558400,
Sevir.9G561700, Sevir.9G562200, Sevir.9G564400, Sevir.9G564800, Sevir.9G564900, Sevir.9G566600, Sevir.9G567000, Sevir.9G568100, Sevir.9G570200, Sevir.9G571000, Sevir.9G572200, Sevir.9G575700, Sevir.9G579400, Sevir.9G579500, Sevir.9G583600, Sevir.J000200, Sevir.J001400
